MapMan bin: Chromatin organisation > post-translational histone modification > histone lysine methylation > JmjC group histone demethylase activities > histone demethylase (PKDM11)
Species: Gossypium hirsutum
Database: MapMan bin assignment (PLAZA 5.0)
Identifier: 12.3.3.8.7
Parent bin: Chromatin organisation > post-translational histone modification > histone lysine methylation > JmjC group histone demethylase activities

Genes assigned to this bin (2):
- Gohir.A12G272800
- Gohir.D12G273500
